A KEGG organism pathway
Organism: Helicobacter gastrofelis (Prokaryotes > Bacteria > Campylobacterota > Helicobacter)
Genes are placed on KEGG's reference pathway by orthology. The organism may not use every step.
Only part of this genome's gene assignments is listed here.

## Genes
- secA (NHP190012_13320): preprotein translocase subunit SecA [K03070; EC 7.4.2.8]
- secE (NHP190012_14240): preprotein translocase subunit SecE [K03073]
- secF (NHP190012_00210): preprotein translocase subunit SecF [K03074]
- secY (NHP190012_15860): preprotein translocase subunit SecY [K03076]
- ffh (NHP190012_00490): signal recognition particle subunit SRP54 [K03106; EC 3.6.5.4]
- ftsY (NHP190012_10130): fused signal recognition particle receptor [K03110]
- tatB (NHP190012_06100): sec-independent protein translocase protein TatB [K03117]
- tatC (NHP190012_06110): sec-independent protein translocase protein TatC [K03118]
- yajC (NHP190012_00190): preprotein translocase subunit YajC [K03210]
- yidC (NHP190012_05280): YidC/Oxa1 family membrane protein insertase [K03217]
- NHP190012_06570: Lipase-like protein [K12340]

Name of this pathway: Bacterial secretion system - Helicobacter gastrofelis
KEGG pathway hga03070
Class: Environmental Information Processing > Membrane transport

Gram-negative bacteria secrete a wide range of proteins whose functions include biogenesis of organelles, such as pilli and flagella, nutrient acquisition, virulence, and efflux of drugs and other toxins. Six distinct secretion systems have been shown to mediate protein export through the inner and outer membranes of Gram-negative bacteria. These pathways are highly conserved throughout the Gram-negative bacterial species. In Gram-positive bacteria, secreted proteins are commonly translocated across the single membrane by the Sec pathway or the two-arginine (Tat) pathway.
